sulfate activation for sulfonation

Organism: Chlamydomonas reinhardtii
Source: ChlamyCyc 9.0 (computationally predicted pathway/genome database)

Identifier: PWY-5340
Synonyms: sulfation pathway
Pathway class: Activation; Sulfur Compound Metabolism
Linked pathways: adenosine 5'-phosphosulfate -> assimilatory sulfate reduction II
Evidence: computational

Summary:
Supporting evidence for this pathway in Chlamydomonas reinhardtii: This pathway is on the list of Common Viridiplantae Pathways (CVP) generated for the COMET project, which includes pathways that are thought to be present in all or most Viridiplantae species including algae. All UPP pathways are automatically imported into databases regardless of Pathologic predictions.

Summary from MetaCyc:

General Background

The sulfonation of biological compounds (sulfoconjugation) is a fundamental metabolic process, in which a sulfate group is added to an oxygen moiety to form a sulfate ester bond. The sulfonation of biomolecules occurs widely and results in a dramatic change in the physicochemical property of the sulfonated compounds. Sulfonated macromolecules such as a glycosaminoglycan, heparin or a glucosinolate are involved in many important processes, such as cell adhesion, hemostasis, the viscoelastic properties of connective tissue, and plant defense mechanisms. The sulfonation of tyrosine residues has been established as a post-translational modification for many secretory and membrane proteins (see protein-tyrosine sulfotransferase 1) and sulfated versions of lipids such as sphingolipids and galactoglycerolipids are found in the brain, peripheral nerves, and reproductive tissues of mammals. In addition, sulfoconjugation is important in the biotransformation of many low molecular weight compounds such as neurotransmitters and hormones, including catecholamines, iodothyronines, and steroids, and in the production of plant secondary metabolites, such as glucosinolates. Another role for sulfonation is the detoxification and removal of drugs and xenobiotics compounds [PMID 9668121].

About This Pathway

In the course of sulfonation, inorganic sulfate must be activated prior to being transferred to an acceptor molecule [PMID 13851709]. In many organisms, including plants and mammals, 3'-phosphoadenylyl-sulfate (PAPS) is used as the universal sulfonate donor for all sulfotransferase reactions [PMID 13575436, 6107250].

The activation of inorganic sulfate to form PAPS is achieved by the concerted action of two enzymes. The first step is catalyzed by EC 2.7.7.4 (also known as ATP-sulfurylase) and involves the reaction of inorganic sulfate with ATP to form adenosine 5'-phosphosulfate (APS) and inorganic pyrophosphate (PPi). This enzyme has an unfavorable equilibrium (Keq ~ 10^-7 M) in the direction of APS formation, and it has been postulated that the reaction is driven by the hydrolysis of PPi by a ubiquitous inorganic pyrophosphatase [PMID 2821345]. In Escherichia coli it was found that the enzymes couples the formation of APS to hydrolysis of GTP [PMID 8117661].

The second step is catalyzed by EC 2.7.1.25, and involves the reaction of APS with ATP to form PAPS and ADP.

It should be mentioned that in plants most of the APS is used for biosynthesis of L-cysteine and L-methionine via the further reduction of APS to sulfide (see assimilatory sulfate reduction II). In mammals, however, all of the APS is converted to PAPS and used for sulfonation.

In bacteria, fungi, yeast and plants the two enzymes are found as separate polypeptide chains. In mammals the enzymes are physically linked on a single bifunctional protein [PMID 8180221].

For an extensive list of sulfonation reactions using 3'-phosphoadenylyl-sulfate, please look at that compound's page.

Reaction steps:
1. H+ + sulfate + ATP <=> adenosine 5'-phosphosulfate + diphosphate (EC 2.7.7.4; SULFATE-ADENYLYLTRANS-RXN)
   enzyme: sulfate adenylyltransferase, encoded by Cre02.g107450, Cre03.g203850; evidence: computational
2. adenosine 5'-phosphosulfate + ATP => H+ + 3'-phosphoadenylyl-sulfate + ADP (EC 2.7.1.25; ADENYLYLSULFKIN-RXN)
   enzyme: adenylyl-sulfate kinase, encoded by Cre16.g677500; evidence: computational

Genes (3): Cre02.g107450, Cre03.g203850, Cre16.g677500
